MapMan bin: Cell division > cytokinesis > endoplasmic reticulum (ER) reorganisation
Species: Lotus japonicus
Database: MapMan bin assignment (MapMan store resource 543)
Identifier: 13.4.5
Parent bin: Cell division > cytokinesis
Child terms with annotated genes: Cell division > cytokinesis > endoplasmic reticulum (ER) reorganisation > ER-tubule curvature-inducing protein (Reticulon) (13); Cell division > cytokinesis > endoplasmic reticulum (ER) reorganisation > ER tubulae formation factor (RHD3/RL) (5); Cell division > cytokinesis > endoplasmic reticulum (ER) reorganisation > regulatory E3 ubiquitin protein ligase (LUNAPARK) (2); Cell division > cytokinesis > endoplasmic reticulum (ER) reorganisation > ER body formation factor (NAIP) (2)

Cell division > cytokinesis > endoplasmic reticulum (ER) reorganisation > ER-tubule curvature-inducing protein (Reticulon) (13):
lotjagi1g1v0046700 lotjagi2g1v0260100 lotjagi2g1v0274000 lotjagi2g1v0398000 lotjagi3g1v0216100 lotjagi3g1v0388700 lotjagi4g1v0358400 lotjagi4g1v0431100 lotjagi5g1v0295300 lotjagi5g1v0327300 lotjagi5g1v0336700 lotjagi6g1v0046200 lotjagi6g1v0184800

Cell division > cytokinesis > endoplasmic reticulum (ER) reorganisation > ER tubulae formation factor (RHD3/RL) (5):
- lotjagi2g1v0084900_lc
- lotjagi3g1v0025900
- lotjagi6g1v0274800
- lotjagi2g1v0148200_lc
- lotjagi3g1v0425400

Cell division > cytokinesis > endoplasmic reticulum (ER) reorganisation > regulatory E3 ubiquitin protein ligase (LUNAPARK) (2):
- lotjagi1g1v0392500
- lotjagi5g1v0064300

Cell division > cytokinesis > endoplasmic reticulum (ER) reorganisation > ER body formation factor (NAIP) (2):
lotjagi4g1v0348300, lotjagi3g1v0035900
